Amino acid metabolism > biosynthesis
Eucalyptus grandis, MapMan bin assignment (PLAZA 5.0)

Identifier: 4.1
Parent bin: Amino acid metabolism
Child terms with annotated genes: Amino acid metabolism > biosynthesis > glutamate family (34); Amino acid metabolism > biosynthesis > aspartate family (69); Amino acid metabolism > biosynthesis > pyruvate family (19); Amino acid metabolism > biosynthesis > serine family (25); Amino acid metabolism > biosynthesis > shikimate family (36)

Amino acid metabolism > biosynthesis > glutamate family (34):
LOC104453354, LOC104441843, LOC104453292, LOC104454339, LOC104414819, Eucgr.B01669, LOC104451004, LOC104440782, LOC104449756, LOC104448212, LOC104451025, LOC104414152, LOC104440666, Eucgr.F04428, LOC104426172, LOC104437278, LOC104449070, LOC104445257, LOC104449186, LOC104428021, Eucgr.F03530, LOC104442015, LOC104432993, LOC104418436, LOC104449007,
LOC104452585, LOC104447778, LOC104426487, LOC104427441, LOC104418151, LOC104456398, LOC104427439, LOC104454871, LOC104418768

Amino acid metabolism > biosynthesis > aspartate family (69):
Eucgr.B01892, Eucgr.C02488, Eucgr.E01410, Eucgr.G00060, Eucgr.G01131, Eucgr.H02825, Eucgr.H02826, Eucgr.K01517, Eucgr.L00979, Eucgr.L01249, Eucgr.L01250, Eucgr.L01251, Eucgr.L03176, Eucgr.L03396, LOC104414755, LOC104414768, LOC104416854, LOC104418265, LOC104418416, LOC104418690, LOC104419106, LOC104419372, LOC104419810, LOC104420490, LOC104420996,
LOC104421003, LOC104421390, LOC104421392, LOC104423691, LOC104423761, LOC104423771, LOC104424989, LOC104425285, LOC104425286, LOC104425289, LOC104425290, LOC104426156, LOC104426501, LOC104427393, LOC104428082, LOC104430327, LOC104430705, LOC104432634, LOC104433627, LOC104433868, LOC104434221, LOC104436334, LOC104436403, LOC104436444, LOC104441613,
LOC104442233, LOC104443139, LOC104444253, LOC104444339, LOC104446282, LOC104447807, LOC104448237, LOC104448463, LOC104449297, LOC104449803, LOC104450122, LOC104452450, LOC104453020, LOC104453314, LOC104453395, LOC104453397, LOC104453798, LOC104455508, LOC104457191

Amino acid metabolism > biosynthesis > pyruvate family (19):
- Eucgr.A00052
- Eucgr.C02488
- Eucgr.G01131
- Eucgr.H02825
- Eucgr.H02826
- LOC104414420 (3-isopropylmalate dehydratase large subunit, chloroplastic)
- LOC104416854 (acetolactate synthase, chloroplastic)
- LOC104418416 (branched-chain amino acid aminotransferase 2, chloroplastic)
- LOC104419532 (alanine aminotransferase 2)
- LOC104419810 (branched-chain-amino-acid aminotransferase 6)
- LOC104424989 (ketol-acid reductoisomerase, chloroplastic)
- LOC104426156 (acetolactate synthase 1, chloroplastic)
- LOC104428082 (acetolactate synthase small subunit 2, chloroplastic)
- LOC104434221 (acetolactate synthase 3, chloroplastic)
- LOC104447807 (branched-chain amino acid aminotransferase 1, mitochondrial)
- LOC104450608 (3-isopropylmalate dehydrogenase, chloroplastic)
- LOC104451563 (2-isopropylmalate synthase A)
- LOC104451573 (2-isopropylmalate synthase A)
- LOC104457191 (acetolactate synthase small subunit 1, chloroplastic)

Amino acid metabolism > biosynthesis > serine family (25):
- Eucgr.L02314
- LOC104419975 (serine hydroxymethyltransferase 7)
- LOC104417281 (D-3-phosphoglycerate dehydrogenase 1, chloroplastic)
- Eucgr.D02002
- Eucgr.H03230
- LOC104455300 (D-3-phosphoglycerate dehydrogenase 3, chloroplastic)
- LOC104450427 (serine acetyltransferase 1, chloroplastic)
- LOC104449295 (D-3-phosphoglycerate dehydrogenase 3, chloroplastic)
- Eucgr.J00710
- LOC104419582 (phosphoserine aminotransferase 2, chloroplastic)
- LOC104450667 (D-3-phosphoglycerate dehydrogenase 2, chloroplastic)
- LOC104450457 (serine hydroxymethyltransferase 7)
- LOC104428011 (cysteine synthase)
- Eucgr.H03220
- LOC104414800 (cysteine synthase)
- LOC104430524 (cysteine synthase)
- LOC104440082 (D-3-phosphoglycerate dehydrogenase 1, chloroplastic)
- LOC104426019 (phosphoserine phosphatase, chloroplastic)
- LOC104436506 (serine acetyltransferase 5)
- Eucgr.E00620
- LOC104414620 (D-3-phosphoglycerate dehydrogenase 3, chloroplastic)
- LOC104414282 (serine hydroxymethyltransferase 4)
- LOC104455301 (D-3-phosphoglycerate dehydrogenase 3, chloroplastic)
- LOC104430566 (cysteine synthase)
- LOC104422833 (serine acetyltransferase 2)

Amino acid metabolism > biosynthesis > shikimate family (36):
- LOC104421035 (chorismate mutase 2)
- LOC104439408 (anthranilate synthase beta subunit 2, chloroplastic)
- LOC104415503 (bifunctional 3-dehydroquinate dehydratase/shikimate dehydrogenase, chloroplastic)
- LOC104418246 (bifunctional aspartate aminotransferase and glutamate/aspartate-prephenate aminotransferase)
- LOC104421260 (arogenate dehydratase/prephenate dehydratase 6, chloroplastic)
- LOC104454209 (chorismate synthase, chloroplastic)
- LOC104418199 (shikimate kinase, chloroplastic)
- Eucgr.F03443
- LOC108955710 (arogenate dehydrogenase 2, chloroplastic)
- Eucgr.L02803
- Eucgr.J01090
- LOC104418310 (phospho-2-dehydro-3-deoxyheptonate aldolase 2, chloroplastic)
- LOC104420254 (bifunctional aspartate aminotransferase and glutamate/aspartate-prephenate aminotransferase)
- LOC104421069 (N-(5'-phosphoribosyl)anthranilate isomerase 1, chloroplastic)
- LOC104447979 (phospho-2-dehydro-3-deoxyheptonate aldolase 2, chloroplastic)
- LOC104418032 (anthranilate phosphoribosyltransferase, chloroplastic)
- LOC104454387 (anthranilate synthase alpha subunit 1, chloroplastic)
- LOC104452849 (phospho-2-dehydro-3-deoxyheptonate aldolase 2, chloroplastic)
- LOC104442250 (3-phosphoshikimate 1-carboxyvinyltransferase 2)
- Eucgr.F02664
- LOC104435317 (arogenate dehydratase/prephenate dehydratase 1, chloroplastic)
- LOC104419115 (probable inactive shikimate kinase like 1, chloroplastic)
- LOC104456834 (bifunctional 3-dehydroquinate dehydratase/shikimate dehydrogenase, chloroplastic)
- LOC104421031 (arogenate dehydrogenase 1, chloroplastic)
- LOC104418243 (bifunctional aspartate aminotransferase and glutamate/aspartate-prephenate aminotransferase)
- LOC104435302 (anthranilate synthase alpha subunit 2, chloroplastic)
- LOC104421693 (arogenate dehydratase/prephenate dehydratase 2, chloroplastic)
- LOC104445701 (arogenate dehydratase/prephenate dehydratase 1, chloroplastic)
- LOC104430995 (bifunctional 3-dehydroquinate dehydratase/shikimate dehydrogenase, chloroplastic)
- LOC104415502 (bifunctional 3-dehydroquinate dehydratase/shikimate dehydrogenase, chloroplastic)
- LOC104415766 (phospho-2-dehydro-3-deoxyheptonate aldolase 2, chloroplastic)
- LOC104437063 (indole-3-glycerol phosphate synthase, chloroplastic)
- LOC104419402 (chorismate mutase 1, chloroplastic)
- LOC104452993 (tryptophan synthase alpha chain)
- LOC104421129 (bifunctional 3-dehydroquinate dehydratase/shikimate dehydrogenase, chloroplastic)
- LOC104422785 (3-dehydroquinate synthase, chloroplastic)
